3-deoxy-D-manno-octulosonate biosynthesis in Paracidovorax valerianellae

Class: Carbohydrate biosynthesis. Proteins placed by automatic annotation (unreviewed entries).

Sub-pathway: 3-deoxy-D-manno-octulosonate from D-ribulose 5-phosphate
Step 2 of 3: 3-deoxy-8-phosphooctulonate synthase (EC 2.5.1.55). Genes: kdsA (SAMN05192589_108113, A0A1G6WV51)
  D-arabinose 5-phosphate + phosphoenolpyruvate + H2O = 3-deoxy-alpha-D-manno-2-octulosonate-8-phosphate + phosphate [RHEA:14053]
